A/V-type ATP synthase in Candidatus Velamenicoccus archaeovorus LiM

Genome GCF_004102945.1 (Other_Bacteria); 5 of 8 orthologous groups present.

- NtpA, Archaeal/vacuolar-type H+-ATPase catalytic subunit A/Vma1 (COG1155; EC 7.1.2.2): BU251_RS08070 (WP_128700673.1, 585 aa)
- NtpB, Archaeal/vacuolar-type H+-ATPase subunit B/Vma2 (COG1156; EC 7.1.2.2): BU251_RS08065 (WP_128700672.1, 435 aa)
- NtpI, Archaeal/vacuolar-type H+-ATPase subunit I/STV1 (COG1269; EC 7.1.2.2): BU251_RS08050 (WP_128700670.1, 587 aa)
- NtpE, Archaeal/vacuolar-type H+-ATPase subunit E/Vma4 (COG1390; EC 7.1.2.2): BU251_RS08080 (WP_128700675.1, 198 aa)
- NtpD, Archaeal/vacuolar-type H+-ATPase subunit D/Vma8 (COG1394; EC 7.1.2.2): BU251_RS08060 (WP_128700671.1, 208 aa)
Not found in this genome: NtpF (COG1436), NtpC (COG1527), NtpH (COG2811)
